Upstream protein: DDIAS
Organism: Homo sapiens
Modification: phosphorylation
Evidence: text mining, prediction, high-throughput screens or automatic expansion of pathway diagrams; not curated as such by hand; the effect may be indirect
Protein name: DNA damage-induced apoptosis suppressor protein

Proteins and sites reported downstream:
1. STAT3: Tyr705 [REACH; PMID 31900385]